Organism: Solanum lycopersicum
Source: MapMan bin assignment (PLAZA 5.0)

Component alpha/PsbE (3):
Solyc00g500021.1, Solyc00g500068.1, Solyc10g045230.1

Component beta/PsbF (3):
Solyc00g500021.1, Solyc00g500068.1, Solyc10g045230.1

MapMan bin: Photosynthesis > photophosphorylation > photosystem II > PS-II complex > reaction center complex > cytochrome b559 heterodimer
Identifier: 1.1.1.2.1.5
Parent bin: Photosynthesis > photophosphorylation > photosystem II > PS-II complex > reaction center complex
Child terms with annotated genes: Photosynthesis > photophosphorylation > photosystem II > PS-II complex > reaction center complex > cytochrome b559 heterodimer > component alpha/PsbE (3); Photosynthesis > photophosphorylation > photosystem II > PS-II complex > reaction center complex > cytochrome b559 heterodimer > component beta/PsbF (3)
